Organism: Exobacillus caeni. Proteins placed by automatic annotation (unreviewed entries).

Sub-pathway: dinitrogen from nitrate
Step 2 of 4: nitrite reductase (NO-forming) (EC 1.7.2.1). Genes: FCL54_20275 (A0A5R9EZ09)
  nitric oxide + Fe(III)-[cytochrome c] + H2O = Fe(II)-[cytochrome c] + nitrite + 2 H(+) [RHEA:15233]

Pathway: nitrate reduction (denitrification) (nitrogen metabolism) in Exobacillus caeni.
